MapMan bin: Protein modification > phosphorylation > protein serine/threonine phosphatase superfamily > PPP Fe-Zn-dependent phosphatase families > PP2A-class  phosphatase complexes > regulatory component B2
Species: Trochodendron aralioides
Database: MapMan bin assignment (PLAZA 5.0)
Identifier: 18.4.25.1.2.4
Parent bin: Protein modification > phosphorylation > protein serine/threonine phosphatase superfamily > PPP Fe-Zn-dependent phosphatase families > PP2A-class  phosphatase complexes

Genes assigned to this bin (6):
- TAR365G0597
- TAR636G0963
- TAR633G0352
- TAR365G0964
- TAR636G0357
- TAR362G1098
